Molybdopterin biosynthesis in Melioribacter roseus P3M-2

Class: Cofactor biosynthesis. Proteins placed by automatic annotation (unreviewed entries).

Member: molybdopterin molybdotransferase (EC 2.10.1.1). Genes: MROS_1082 (I7A311)
  adenylyl-molybdopterin + molybdate = Mo-molybdopterin + AMP + H(+) [RHEA:35047]
Member: cyclic pyranopterin monophosphate synthase (EC 4.6.1.17). Genes: moaC (MROS_1080, I6ZQG8)
  (8S)-3',8-cyclo-7,8-dihydroguanosine 5'-triphosphate = cyclic pyranopterin phosphate + diphosphate [RHEA:49580]
